Organism: Sanguibacter inulinus. Proteins placed by automatic annotation (unreviewed entries).

Sub-pathway: UDP-alpha-D-glucuronate from UDP-alpha-D-glucose
Step 1 of 1: UDP-glucose 6-dehydrogenase (EC 1.1.1.22). Genes: HZZ10_01730 (A0A853EPN3)
  UDP-alpha-D-glucose + 2 NAD(+) + H2O = UDP-alpha-D-glucuronate + 2 NADH + 3 H(+) [RHEA:23596]

Pathway: UDP-alpha-D-glucuronate biosynthesis (nucleotide-sugar biosynthesis) in Sanguibacter inulinus.
